One subsystem of AGORA2 Clostridium innocuum I46, a genome-scale metabolic model of Clostridium innocuum I46, version 2.01: 118 reactions and 109 genes.

- ATP + Water → ADP + proton + hydrogenphosphate in the cytosol. Demand for ATP, Cytosolic, no gene assigned. MetaNetX MNXR892.
- → DNA replication in the cytosol. DNA replication, encoded by Clostridium_innocuum_I46__.RAST.CDS.3468 and Clostridium_innocuum_I46__.RAST.CDS.3464 and (Clostridium_innocuum_I46__.RAST.CDS.660 or Clostridium_innocuum_I46__.RAST.CDS.255 or Clostridium_innocuum_I46__.RAST.CDS.911) and (Clostridium_innocuum_I46__.RAST.CDS.81 or Clostridium_innocuum_I46__.RAST.CDS.1588) and Clostridium_innocuum_I46__.RAST.CDS.3463 and Clostridium_innocuum_I46__.RAST.CDS.3493 and unknown gene and Clostridium_innocuum_I46__.RAST.CDS.648 and Clostridium_innocuum_I46__.RAST.CDS.1022 and (Clostridium_innocuum_I46__.RAST.CDS.900 or Clostridium_innocuum_I46__.RAST.CDS.4595) and Clostridium_innocuum_I46__.RAST.CDS.739 and Clostridium_innocuum_I46__.RAST.CDS.4596 and Clostridium_innocuum_I46__.RAST.CDS.3474 and (Clostridium_innocuum_I46__.RAST.CDS.783 or Clostridium_innocuum_I46__.RAST.CDS.2854 or Clostridium_innocuum_I46__.RAST.CDS.1224 or Clostridium_innocuum_I46__.RAST.CDS.955) and (Clostridium_innocuum_I46__.RAST.CDS.217 or Clostridium_innocuum_I46__.RAST.CDS.720) and unknown gene and Clostridium_innocuum_I46__.RAST.CDS.719 and Clostridium_innocuum_I46__.RAST.CDS.652 and Clostridium_innocuum_I46__.RAST.CDS.740 and Clostridium_innocuum_I46__.RAST.CDS.1854 and Clostridium_innocuum_I46__.RAST.CDS.3467 and Clostridium_innocuum_I46__.RAST.CDS.1192 and unknown gene.
- → Protein biosynthesis in the cytosol. Protein biosynthesis, encoded by unknown gene and Clostridium_innocuum_I46__.RAST.CDS.1567 and Clostridium_innocuum_I46__.RAST.CDS.1178 and Clostridium_innocuum_I46__.RAST.CDS.694 and Clostridium_innocuum_I46__.RAST.CDS.2666 and Clostridium_innocuum_I46__.RAST.CDS.1101 and Clostridium_innocuum_I46__.RAST.CDS.2652 and Clostridium_innocuum_I46__.RAST.CDS.2646 and Clostridium_innocuum_I46__.RAST.CDS.2694 and Clostridium_innocuum_I46__.RAST.CDS.3161 and Clostridium_innocuum_I46__.RAST.CDS.1315 and Clostridium_innocuum_I46__.RAST.CDS.2667 and Clostridium_innocuum_I46__.RAST.CDS.2653 and Clostridium_innocuum_I46__.RAST.CDS.2662 and Clostridium_innocuum_I46__.RAST.CDS.1330 and Clostridium_innocuum_I46__.RAST.CDS.2669 and unknown gene and Clostridium_innocuum_I46__.RAST.CDS.2680 and Clostridium_innocuum_I46__.RAST.CDS.4601 and Clostridium_innocuum_I46__.RAST.CDS.1102 and unknown gene and Clostridium_innocuum_I46__.RAST.CDS.662 and Clostridium_innocuum_I46__.RAST.CDS.2661 and Clostridium_innocuum_I46__.RAST.CDS.1174 and Clostridium_innocuum_I46__.RAST.CDS.2696 and Clostridium_innocuum_I46__.RAST.CDS.3469 and Clostridium_innocuum_I46__.RAST.CDS.2659 and Clostridium_innocuum_I46__.RAST.CDS.2654 and unknown gene and Clostridium_innocuum_I46__.RAST.CDS.1156 and Clostridium_innocuum_I46__.RAST.CDS.1166 and unknown gene and Clostridium_innocuum_I46__.RAST.CDS.1316 and Clostridium_innocuum_I46__.RAST.CDS.4599 and Clostridium_innocuum_I46__.RAST.CDS.1201 and Clostridium_innocuum_I46__.RAST.CDS.1189 and Clostridium_innocuum_I46__.RAST.CDS.2670 and Clostridium_innocuum_I46__.RAST.CDS.2658 and Clostridium_innocuum_I46__.RAST.CDS.2643 and Clostridium_innocuum_I46__.RAST.CDS.1826 and (Clostridium_innocuum_I46__.RAST.CDS.4136 or Clostridium_innocuum_I46__.RAST.CDS.1032) and Clostridium_innocuum_I46__.RAST.CDS.2656 and Clostridium_innocuum_I46__.RAST.CDS.363 and Clostridium_innocuum_I46__.RAST.CDS.2665 and Clostridium_innocuum_I46__.RAST.CDS.4672 and Clostridium_innocuum_I46__.RAST.CDS.4600 and Clostridium_innocuum_I46__.RAST.CDS.1223 and Clostridium_innocuum_I46__.RAST.CDS.638 and Clostridium_innocuum_I46__.RAST.CDS.1107 and Clostridium_innocuum_I46__.RAST.CDS.2855 and Clostridium_innocuum_I46__.RAST.CDS.2679 and Clostridium_innocuum_I46__.RAST.CDS.2853 and Clostridium_innocuum_I46__.RAST.CDS.3816 and Clostridium_innocuum_I46__.RAST.CDS.2663 and Clostridium_innocuum_I46__.RAST.CDS.4132 and Clostridium_innocuum_I46__.RAST.CDS.4308 and Clostridium_innocuum_I46__.RAST.CDS.2664 and Clostridium_innocuum_I46__.RAST.CDS.1677 and Clostridium_innocuum_I46__.RAST.CDS.2660 and Clostridium_innocuum_I46__.RAST.CDS.1206 and Clostridium_innocuum_I46__.RAST.CDS.2651 and Clostridium_innocuum_I46__.RAST.CDS.2668 and Clostridium_innocuum_I46__.RAST.CDS.4309 and Clostridium_innocuum_I46__.RAST.CDS.2655 and Clostridium_innocuum_I46__.RAST.CDS.3115 and Clostridium_innocuum_I46__.RAST.CDS.752 and Clostridium_innocuum_I46__.RAST.CDS.280 and Clostridium_innocuum_I46__.RAST.CDS.3848 and Clostridium_innocuum_I46__.RAST.CDS.3096 and unknown gene and Clostridium_innocuum_I46__.RAST.CDS.664 and Clostridium_innocuum_I46__.RAST.CDS.2657 and Clostridium_innocuum_I46__.RAST.CDS.2645 and Clostridium_innocuum_I46__.RAST.CDS.2339 and Clostridium_innocuum_I46__.RAST.CDS.364 and Clostridium_innocuum_I46__.RAST.CDS.2695 and Clostridium_innocuum_I46__.RAST.CDS.2850.
- → RNA transcription in the cytosol. RNA transcription, encoded by Clostridium_innocuum_I46__.RAST.CDS.3458 and Clostridium_innocuum_I46__.RAST.CDS.2644 and Clostridium_innocuum_I46__.RAST.CDS.421 and Clostridium_innocuum_I46__.RAST.CDS.1023 and Clostridium_innocuum_I46__.RAST.CDS.2692 and unknown gene and Clostridium_innocuum_I46__.RAST.CDS.696 and Clostridium_innocuum_I46__.RAST.CDS.1203 and unknown gene and Clostridium_innocuum_I46__.RAST.CDS.2691 and unknown genes and Clostridium_innocuum_I46__.RAST.CDS.1812.
Boundary reactions, cytosol, leaves the system: 2-(Hydroxymethyl)phenol; 4-Hydroxy-benzyl alcohol; 5-deoxyribose; Hydroquinone.
Boundary reactions, cytosol, both ways: 4,5-dihydroxy-2,3-pentanedione; Produced biomass; Peptidoglycan polymer (n-1 subunits).
Boundary reactions, extracellular space, both ways: meso-2,6-Diaminoheptanedioate; trans-4-hydroxy-L-proline; Acetate; Acetaldehyde; N-acetyl-D-glucosamine; Adenosylcobalamin; L-alanine; L-alanyl-L-aspartate; L-alanyl-L-glutamine; L-alanyl-L-glutamate; L-alanylglycine; L-alanyl-L-histidine; L-alanyl-L-leucine; L-alanyl-L-threonine; L-arabinose; Arbutin; Biotin; Butyrate; calcium(2+); Cob(I)alamin; Cob(II)alamin; Cadmium; cellobiose; L-cysteinylglycine; Chloride; Carbon dioxide; Co2+; chromate; Cu2+; 2-deoxy-D-ribose; Ethanol; Fe2+; Fe3+; Folate; Formate; D-Fructose; Fumarate; D-Galactose; galactitol; D-Glucosamine; D-glucose; L-glutamine; Glycyl-L-asparagine; Glycyl-L-aspartate; glycine betaine; Glycerol 3-phosphate; Gly-Cys; Glycyl-L-glutamine; Glycyl-L-glutamate; Glycylleucine; Glycyl-L-methionine; Glycylphenylalanine; Glycylproline; Glycyl-L-tyrosine; proton; Hydrogen; Water; Hg2+; Hypoxanthine; L-isoleucine; Chicory inulin; potassium; D-lactate; L-leucine; Maltose; D-Mannose; mannotriose (beta-1,4); D-Methionine; L-methionine; L-methionyl-L-alanine; L-methionine-R-sulfoxide; L-Methionine Sulfoxide; magnesium; Mn2+; D-Mannitol; Menaquinone 7; Sodium; Ammonium; NMN; Nitrate; O2; Lead; L-phenylalanine; Protoheme; hydrogenphosphate; (R)-Pantothenate; Phenylpropanoate; L-proline; Putrescine; D-ribose; Riboflavin; Salicin; D-glucitol; L-serine; Siroheme; sulfate; Spermidine; Stachyose; Succinate; Sucrose; Taurine; Thiamin; Trehalose; L-tyrosine; uracil; L-valine; Zinc.

Genes: Clostridium_innocuum_I46__.RAST.CDS.3468, Clostridium_innocuum_I46__.RAST.CDS.3464, Clostridium_innocuum_I46__.RAST.CDS.660, Clostridium_innocuum_I46__.RAST.CDS.255, Clostridium_innocuum_I46__.RAST.CDS.911, Clostridium_innocuum_I46__.RAST.CDS.81, Clostridium_innocuum_I46__.RAST.CDS.1588, Clostridium_innocuum_I46__.RAST.CDS.3463, Clostridium_innocuum_I46__.RAST.CDS.3493, Clostridium_innocuum_I46__.RAST.CDS.648, Clostridium_innocuum_I46__.RAST.CDS.1022, Clostridium_innocuum_I46__.RAST.CDS.900, Clostridium_innocuum_I46__.RAST.CDS.4595, Clostridium_innocuum_I46__.RAST.CDS.739, Clostridium_innocuum_I46__.RAST.CDS.4596, Clostridium_innocuum_I46__.RAST.CDS.3474, Clostridium_innocuum_I46__.RAST.CDS.783, Clostridium_innocuum_I46__.RAST.CDS.2854, Clostridium_innocuum_I46__.RAST.CDS.1224, Clostridium_innocuum_I46__.RAST.CDS.955, Clostridium_innocuum_I46__.RAST.CDS.217, Clostridium_innocuum_I46__.RAST.CDS.720, Clostridium_innocuum_I46__.RAST.CDS.719, Clostridium_innocuum_I46__.RAST.CDS.652, Clostridium_innocuum_I46__.RAST.CDS.740, Clostridium_innocuum_I46__.RAST.CDS.1854, Clostridium_innocuum_I46__.RAST.CDS.3467, Clostridium_innocuum_I46__.RAST.CDS.1192, Clostridium_innocuum_I46__.RAST.CDS.1567, Clostridium_innocuum_I46__.RAST.CDS.1178, Clostridium_innocuum_I46__.RAST.CDS.694, Clostridium_innocuum_I46__.RAST.CDS.2666, Clostridium_innocuum_I46__.RAST.CDS.1101, Clostridium_innocuum_I46__.RAST.CDS.2652, Clostridium_innocuum_I46__.RAST.CDS.2646, Clostridium_innocuum_I46__.RAST.CDS.2694, Clostridium_innocuum_I46__.RAST.CDS.3161, Clostridium_innocuum_I46__.RAST.CDS.1315, Clostridium_innocuum_I46__.RAST.CDS.2667, Clostridium_innocuum_I46__.RAST.CDS.2653, Clostridium_innocuum_I46__.RAST.CDS.2662, Clostridium_innocuum_I46__.RAST.CDS.1330, Clostridium_innocuum_I46__.RAST.CDS.2669, Clostridium_innocuum_I46__.RAST.CDS.2680, Clostridium_innocuum_I46__.RAST.CDS.4601, Clostridium_innocuum_I46__.RAST.CDS.1102, Clostridium_innocuum_I46__.RAST.CDS.662, Clostridium_innocuum_I46__.RAST.CDS.2661, Clostridium_innocuum_I46__.RAST.CDS.1174, Clostridium_innocuum_I46__.RAST.CDS.2696, Clostridium_innocuum_I46__.RAST.CDS.3469, Clostridium_innocuum_I46__.RAST.CDS.2659, Clostridium_innocuum_I46__.RAST.CDS.2654, Clostridium_innocuum_I46__.RAST.CDS.1156, Clostridium_innocuum_I46__.RAST.CDS.1166, Clostridium_innocuum_I46__.RAST.CDS.1316, Clostridium_innocuum_I46__.RAST.CDS.4599, Clostridium_innocuum_I46__.RAST.CDS.1201, Clostridium_innocuum_I46__.RAST.CDS.1189, Clostridium_innocuum_I46__.RAST.CDS.2670, Clostridium_innocuum_I46__.RAST.CDS.2658, Clostridium_innocuum_I46__.RAST.CDS.2643, Clostridium_innocuum_I46__.RAST.CDS.1826, Clostridium_innocuum_I46__.RAST.CDS.4136, Clostridium_innocuum_I46__.RAST.CDS.1032, Clostridium_innocuum_I46__.RAST.CDS.2656, Clostridium_innocuum_I46__.RAST.CDS.363, Clostridium_innocuum_I46__.RAST.CDS.2665, Clostridium_innocuum_I46__.RAST.CDS.4672, Clostridium_innocuum_I46__.RAST.CDS.4600, Clostridium_innocuum_I46__.RAST.CDS.1223, Clostridium_innocuum_I46__.RAST.CDS.638, Clostridium_innocuum_I46__.RAST.CDS.1107, Clostridium_innocuum_I46__.RAST.CDS.2855, Clostridium_innocuum_I46__.RAST.CDS.2679, Clostridium_innocuum_I46__.RAST.CDS.2853, Clostridium_innocuum_I46__.RAST.CDS.3816, Clostridium_innocuum_I46__.RAST.CDS.2663, Clostridium_innocuum_I46__.RAST.CDS.4132, Clostridium_innocuum_I46__.RAST.CDS.4308, Clostridium_innocuum_I46__.RAST.CDS.2664, Clostridium_innocuum_I46__.RAST.CDS.1677, Clostridium_innocuum_I46__.RAST.CDS.2660, Clostridium_innocuum_I46__.RAST.CDS.1206, Clostridium_innocuum_I46__.RAST.CDS.2651, Clostridium_innocuum_I46__.RAST.CDS.2668, Clostridium_innocuum_I46__.RAST.CDS.4309, Clostridium_innocuum_I46__.RAST.CDS.2655, Clostridium_innocuum_I46__.RAST.CDS.3115, Clostridium_innocuum_I46__.RAST.CDS.752, Clostridium_innocuum_I46__.RAST.CDS.280, Clostridium_innocuum_I46__.RAST.CDS.3848, Clostridium_innocuum_I46__.RAST.CDS.3096, Clostridium_innocuum_I46__.RAST.CDS.664, Clostridium_innocuum_I46__.RAST.CDS.2657, Clostridium_innocuum_I46__.RAST.CDS.2645, Clostridium_innocuum_I46__.RAST.CDS.2339, Clostridium_innocuum_I46__.RAST.CDS.364, Clostridium_innocuum_I46__.RAST.CDS.2695, Clostridium_innocuum_I46__.RAST.CDS.2850, Clostridium_innocuum_I46__.RAST.CDS.3458, Clostridium_innocuum_I46__.RAST.CDS.2644, Clostridium_innocuum_I46__.RAST.CDS.421, Clostridium_innocuum_I46__.RAST.CDS.1023, Clostridium_innocuum_I46__.RAST.CDS.2692, Clostridium_innocuum_I46__.RAST.CDS.696, Clostridium_innocuum_I46__.RAST.CDS.1203, Clostridium_innocuum_I46__.RAST.CDS.2691, Clostridium_innocuum_I46__.RAST.CDS.1812

Subsystem: Exchange/demand reaction